Organism: Chenopodium quinoa
Source: MapMan bin assignment (MapMan store resource 546)

Genes assigned to this bin (5):
aur62010407-ra, aur62010410-ra, aur62010408-ra, aur62016809-ra, aur62016806-ra

MapMan bin: Solute transport > carrier-mediated transport > MOP superfamily > MATE family > metabolite transporter (EDS5)
Identifier: 24.2.4.1.2
Parent bin: Solute transport > carrier-mediated transport > MOP superfamily > MATE family
